β-caryophyllene biosynthesis

Organism: Zea mays NC358
Source: MaizeGDB_E2P2_NC358 E2P2 pathway table (computationally predicted pathway/genome database)

Identifier: PWY-6275
Pathway class: Sesquiterpenoid Biosynthesis
Linked pathways: (2E,6E)-farnesyl diphosphate -> trans, trans-farnesyl diphosphate biosynthesis
Evidence in the reference record: experimental
References: PMID 18574142

Summary (from the reference record of this pathway):
beta-caryophyllene is bicyclic sesquiterpenoid found in the essential oils of Cannabis sativa, Clove and rosemary. The beta-caryophyllene is the first dietary cannabinoid approved by FDA. It selectively binds to the cannabinoid receptor type 1 (CB1) and (CB2). It is used in the treatment regimens of inflamation, pain, osteoporosis and atheroscelerosis [PMID 18574142]. (E)-BCP is identified as a functional nonpsychoactive CB2 receptor ligand in foodstuff and as a macrocyclic antiinflammatory cannabinoid in Cannabis [PMID 18574142]. As a component of clove oil extracted from syzigium, used in herbal medicine to treat pain, it is shown to posses aneasthetic activity [PMID 11482764]. Since it is extensively used as a fragrance chemical in food and cosmetics, its allergen potential was evaluated and shown that it rapidly oxidizes upon exposure to air and the caryophyllene oxide can be a mild skin allergen [PMID 16226832]. The enzyme that catalyzes the cyclization of FPP to form beta-caryophyllene has been characterized from a number of plant species included maize where it has been shown that this trait was lost and regained during cycles of domestication [PMID 18296628].

Steps:
1. (2E,6E)-farnesyl diphosphate => (-)-β-elemene + diphosphate (EC 4.2.3; RXN-8432)
   no enzyme is linked to this step in the database
2. (2E,6E)-farnesyl diphosphate => α-humulene + diphosphate (EC 4.2.3.104; RXN-8415)
   enzyme: alpha-humulene synthase, encoded by Zm00037ab017080, Zm00037ab017530, Zm00037ab020050, Zm00037ab041790, Zm00037ab089770, Zm00037ab282560, Zm00037ab397700, Zm00037ab418480, Zm00037ab421090
3. (2E,6E)-farnesyl diphosphate => (-)-β-caryophyllene + diphosphate (EC 4.2.3.57; RXN-8414)
   enzyme: (-)-beta-caryophyllene synthase, encoded by Zm00037ab017080, Zm00037ab017530, Zm00037ab020050, Zm00037ab041790, Zm00037ab089770, Zm00037ab282560, Zm00037ab397700, Zm00037ab417440, Zm00037ab418480, Zm00037ab418510, Zm00037ab421090, Zm00037ab421100, Zm00037ab421110
   follows step 1

Genes (13): Zm00037ab017080, Zm00037ab017530, Zm00037ab020050, Zm00037ab041790, Zm00037ab089770, Zm00037ab282560, Zm00037ab397700, Zm00037ab418480, Zm00037ab421090, Zm00037ab417440, Zm00037ab418510, Zm00037ab421100, Zm00037ab421110
